Gut microbiome atlas model msp_1106: Nicotinate and nicotinamide metabolism
Organism: unclassified Prevotella (metagenomic species pangenome msp_1106)
14 reactions.
The model file names no subsystems; reactions are grouped by the subsystem or pathway that their identifiers have in BiGG, VMH, KEGG or MetaCyc, so a group may be only a fragment of its pathway.

reaction | equation | compartment | EC | gene rule | PMID
NAD+ phosphohydrolase | H2O + NAD -> AMP + Nicotinamide ribonucleotide | cytosol | 3.6.1.22, 3.6.1.9 | - | -
ATP:nicotinamide-nucleotide adenylyltransferase | ATP + Nicotinamide ribonucleotide <-> NAD + PPi | cytosol | 2.7.7.1, 2.7.7.18 | - | -
Nicotinamide-D-ribonucleotide amidohydrolase | H2O + Nicotinamide ribonucleotide -> NH3 + Nicotinate ribonucleotide | cytosol | 3.5.1.42 | - | -
ATP:nicotinamide-nucleotide adenylyltransferase | ATP + Nicotinate ribonucleotide <-> PPi + Deamido-NAD | cytosol | 2.7.7.1, 2.7.7.18 | - | -
Deamido-NAD+:L-glutamine amido-ligase (AMP-forming) | H2O + ATP + L-Glutamine + Deamido-NAD -> NAD + PPi + AMP + L-Glutamate | cytosol | 6.3.5.1 | - | -
Deamino-NAD+ nucleotidohydrolase | H2O + Deamido-NAD -> AMP + Nicotinate ribonucleotide | cytosol | 3.6.1.9, 3.6.1.22 | - | -
Nicotinate D-ribonucleotide phosphohydrolase | H2O + Nicotinate ribonucleotide -> Phosphate + H+ + Nicotinate D-ribonucleoside | cytosol | 3.1.3.5 | - | -
Nicotinate D-ribonucleoside:orthophosphate ribosyltransferase | Phosphate + Nicotinate D-ribonucleoside <-> Niacin + Ribose 1-phosphate | cytosol | 2.4.2.1 | - | -
N-Ribosylnicotinamide:orthophosphate ribosyltransferase | Phosphate + N-Ribosylnicotinamide <-> Nicotinamide + Ribose 1-phosphate | cytosol | 2.4.2.1 | - | -
Nicotinate-nucleotide:pyrophosphate phosphoribosyltransferase | CO2 + PPi + Nicotinate ribonucleotide <-> 2 H+ + PRPP + Quinolinate | cytosol | 2.4.2.19 | - | -
Nicotinamide ribonucleotide phosphohydrolase | H2O + Nicotinamide ribonucleotide -> Phosphate + H+ + N-Ribosylnicotinamide | cytosol | 3.1.3.5 | - | -
ATP:NAD+ 2'-phosphotransferase | ATP + NAD -> NADP + ADP | cytosol | 2.7.1.23 | - | -
L-aspartate oxidase | O2 + L-Aspartate -> H2O2 + H+ + Iminoaspartate | cytosol | 1.4.3.16 | - | -
quinolinate synthase | Glycerone-phosphate + Iminoaspartate -> 2 H2O + Phosphate + H+ + Quinolinate | cytosol | 2.5.1.72 | - | -